Pathway: Amino sugar and nucleotide sugar metabolism - Paenibacillus cellulosilyticus
KEGG pathway pcel00520
Organism: Paenibacillus cellulosilyticus (Prokaryotes > Bacteria > Bacilli > Paenibacillus)
Genes are placed on KEGG's reference pathway by orthology. The organism may not use every step.
Class: Metabolism > Glycan biosynthesis and metabolism

UDP-MurNAc biosynthesis, Fru-6P => UDP-MurNAc (module M00995, complete in this genome):
1. D-Fructose 6-phosphate => D-Glucosamine 6-phosphate. L-Glutamine + D-Fructose 6-phosphate <=> L-Glutamate + D-Glucosamine 6-phosphate (R00768, EC 2.6.1.16). Catalysed by glutamine---fructose-6-phosphate transaminase (isomerizing): glmS (HUB94_26040).
2. D-Glucosamine 6-phosphate <=> alpha-D-Glucosamine 1-phosphate. alpha-D-Glucosamine 1-phosphate <=> D-Glucosamine 6-phosphate (R02060, EC 5.4.2.10). Catalysed by phosphoglucosamine mutase: HUB94_26045.
3. alpha-D-Glucosamine 1-phosphate => N-Acetyl-alpha-D-glucosamine 1-phosphate. Acetyl-CoA + alpha-D-Glucosamine 1-phosphate <=> CoA + N-Acetyl-alpha-D-glucosamine 1-phosphate (R05332, EC 2.3.1.157). Catalysed by bifunctional UDP-N-acetylglucosamine pyrophosphorylase / glucosamine-1-phosphate N-acetyltransferase: glmU (HUB94_29685).
4. N-Acetyl-alpha-D-glucosamine 1-phosphate => UDP-N-acetyl-alpha-D-glucosamine. UTP + N-Acetyl-alpha-D-glucosamine 1-phosphate <=> Diphosphate + UDP-N-acetyl-alpha-D-glucosamine (R00416, EC 2.7.7.23). Catalysed by bifunctional UDP-N-acetylglucosamine pyrophosphorylase / glucosamine-1-phosphate N-acetyltransferase: glmU.
5. UDP-N-acetyl-alpha-D-glucosamine => UDP-N-acetyl-3-(1-carboxyvinyl)-D-glucosamine. Phosphoenolpyruvate + UDP-N-acetyl-alpha-D-glucosamine <=> UDP-N-acetyl-3-(1-carboxyvinyl)-D-glucosamine + Orthophosphate (R00660, EC 2.5.1.7). Catalysed by UDP-N-acetylglucosamine 1-carboxyvinyltransferase: murA (HUB94_01380), HUB94_03495, murA (HUB94_09870), murA (HUB94_27220).
6. UDP-N-acetyl-3-(1-carboxyvinyl)-D-glucosamine => UDP-N-acetylmuramate. UDP-N-acetylmuramate + NAD+ <=> UDP-N-acetyl-3-(1-carboxyvinyl)-D-glucosamine + NADH + H+ (R03191, EC 1.3.1.98). Catalysed by UDP-N-acetylmuramate dehydrogenase: murB (HUB94_01385). Alternatively: UDP-N-acetylmuramate + NADP+ <=> UDP-N-acetyl-3-(1-carboxyvinyl)-D-glucosamine + NADPH + H+ (R03192, EC 1.3.1.98). Catalysed by UDP-N-acetylmuramate dehydrogenase: murB.

UDP-Glc biosynthesis, Glc => UDP-Glc (module M00549, complete in this genome):
1. alpha-D-Glucose => alpha-D-Glucose 6-phosphate. ATP + alpha-D-Glucose <=> ADP + alpha-D-Glucose 6-phosphate (R01786, EC 2.7.1.2). Catalysed by glucokinase: HUB94_03680, HUB94_21865, HUB94_22830.
2. alpha-D-Glucose 6-phosphate <=> D-Glucose 1-phosphate. D-Glucose 1-phosphate <=> alpha-D-Glucose 6-phosphate (R00959, EC 5.4.2.2). Catalysed by phosphoglucomutase: HUB94_27145.
3. D-Glucose 1-phosphate <=> UDP-glucose. UTP + D-Glucose 1-phosphate <=> Diphosphate + UDP-glucose (R00289, EC 2.7.7.9). Catalysed by UTP--glucose-1-phosphate uridylyltransferase: galU (HUB94_05815), galU (HUB94_07725), galU (HUB94_23900), HUB94_25020, galU (HUB94_27660).

UDP-Gal biosynthesis, Gal => UDP-Gal (module M00554, complete in this genome):
1. alpha-D-Galactose => alpha-D-Galactose 1-phosphate. ATP + alpha-D-Galactose <=> ADP + alpha-D-Galactose 1-phosphate (R01092, EC 2.7.1.6). Catalysed by galactokinase: HUB94_07170, HUB94_07365, HUB94_25875.
2. alpha-D-Galactose 1-phosphate <=> UDP-alpha-D-galactose. UDP-glucose + alpha-D-Galactose 1-phosphate <=> D-Glucose 1-phosphate + UDP-alpha-D-galactose (R00955, EC 2.7.7.12). Catalysed by UDPglucose--hexose-1-phosphate uridylyltransferase: HUB94_07375.

UDP-GlcA/GalA biosynthesis, UDP-Glc => UDP-GlcA => UDP-GalA (module M00999, complete in this genome):
1. UDP-glucose => UDP-glucuronate. UDP-glucose + H2O + 2 NAD+ <=> UDP-glucuronate + 2 NADH + 2 H+ (R00286, EC 1.1.1.22). Catalysed by UDPglucose 6-dehydrogenase: HUB94_07730, HUB94_12185, HUB94_19730, HUB94_23835, HUB94_27600.
2. UDP-glucuronate <=> UDP-D-galacturonate (R01385, EC 5.1.3.6). Catalysed by UDP-glucuronate 4-epimerase: HUB94_07705, HUB94_19725, HUB94_27610.

GDP-Man biosynthesis, Fru-6P => GDP-Man (module M01000, partly present):
1. D-Fructose 6-phosphate <=> D-Mannose 6-phosphate. D-Mannose 6-phosphate <=> D-Fructose 6-phosphate (R00772, EC 5.3.1.8). Catalysed by mannose-6-phosphate isomerase: HUB94_07980, manA (HUB94_22835); mannose-1-phosphate guanylyltransferase / mannose-6-phosphate isomerase: HUB94_23840, HUB94_27605.
2. D-Mannose 6-phosphate <=> D-Mannose 1-phosphate. Reaction R01818. No gene is listed for this step.
3. D-Mannose 1-phosphate <=> GDP-mannose. GTP + D-Mannose 1-phosphate <=> Diphosphate + GDP-mannose (R00885, EC 2.7.7.13). Catalysed by mannose-1-phosphate guanylyltransferase: HUB94_07820; mannose-1-phosphate guanylyltransferase / mannose-6-phosphate isomerase: HUB94_23840, HUB94_27605.

Further reactions:
  UDP-glucose <=> UDP-alpha-D-galactose (R00291, EC 5.1.3.2). Catalysed by UDP-glucose 4-epimerase: galE (HUB94_07370).
  D-Glucosamine 6-phosphate => D-Fructose 6-phosphate. D-Glucosamine 6-phosphate + H2O <=> D-Fructose 6-phosphate + Ammonia (R00765, EC 3.5.99.6). Catalysed by glucosamine-6-phosphate deaminase: nagB (HUB94_30895).
  UDP-N-acetyl-alpha-D-glucosamine <=> UDP-N-acetyl-D-mannosamine (R00420, EC 5.1.3.14). Catalysed by UDP-N-acetylglucosamine 2-epimerase (non-hydrolysing): wecB (HUB94_08665), wecB (HUB94_27385).
  N-Acetyl-D-glucosamine 6-phosphate => D-Glucosamine 6-phosphate. N-Acetyl-D-glucosamine 6-phosphate + H2O <=> D-Glucosamine 6-phosphate + Acetate (R02059, EC 3.5.1.25). Catalysed by N-acetylglucosamine-6-phosphate deacetylase: nagA (HUB94_30890).
  Chitobiose => N-Acetyl-D-glucosamine. Chitobiose + H2O <=> 2 N-Acetyl-D-glucosamine (R00022, EC 3.2.1.52). Catalysed by beta-N-acetylhexosaminidase: nagZ (HUB94_04635), HUB94_31145.
  N-Acetylmuramic acid 6-phosphate <=> N-Acetyl-D-glucosamine 6-phosphate. (R)-Lactate + N-Acetyl-D-glucosamine 6-phosphate <=> N-Acetylmuramic acid 6-phosphate + H2O (R08555, EC 4.2.1.126). Catalysed by N-acetylmuramic acid 6-phosphate etherase: murQ (HUB94_03915).
  alpha-D-Glucose 6-phosphate <=> beta-D-Fructose 6-phosphate (R02740, EC 5.3.1.9). Catalysed by glucose-6-phosphate isomerase: HUB94_22340.
  alpha-D-Glucose 6-phosphate <=> D-Fructose 6-phosphate (R13199, EC 5.3.1.9). Catalysed by glucose-6-phosphate isomerase: HUB94_22340.
  D-Glucose 1-phosphate <=> ADP-glucose. ATP + D-Glucose 1-phosphate <=> Diphosphate + ADP-glucose (R00948, EC 2.7.7.27). Catalysed by glucose-1-phosphate adenylyltransferase: HUB94_13285, glgD (HUB94_13290).
  D-Glucose 1-phosphate <=> CDP-glucose. CTP + D-Glucose 1-phosphate <=> Diphosphate + CDP-glucose (R00956, EC 2.7.7.33). Catalysed by glucose-1-phosphate cytidylyltransferase: rfbF (HUB94_00355).
  D-Glucose 1-phosphate => dTDP-glucose. dTTP + D-Glucose 1-phosphate <=> Diphosphate + dTDP-glucose (R02328, EC 2.7.7.24). Catalysed by glucose-1-phosphate thymidylyltransferase: HUB94_08615, HUB94_12190, HUB94_23860.
  1,4-beta-D-Xylan => D-Xylose. D-Xylose + 1,4-beta-D-Xylan <=> 1,4-beta-D-Xylan + H2O (R01433, EC 3.2.1.37). Catalysed by xylan 1,4-beta-xylosidase: HUB94_08845, HUB94_12435, HUB94_13005, HUB94_17320; xylan 1,4-beta-xylosidase: HUB94_21660.
  Arabinan => L-Arabinose. Arabinan + H2O <=> Arabinan + L-Arabinose (R01762, EC 3.2.1.55). Catalysed by alpha-L-arabinofuranosidase: HUB94_03385, HUB94_07570, HUB94_09515, HUB94_22795, HUB94_30915; arabinoxylan arabinofuranohydrolase: HUB94_09270.
  D-Fructose => D-Fructose 6-phosphate. ATP + D-Fructose <=> ADP + D-Fructose 6-phosphate (R00760, EC 2.7.1.4). Catalysed by fructokinase: HUB94_03760.
  D-Glucose => alpha-D-Glucose 6-phosphate. Protein N(pi)-phospho-L-histidine + D-Glucose <=> Protein histidine + alpha-D-Glucose 6-phosphate (R02738, EC 2.7.1.199). Catalysed by glucose PTS system EIICBA or EIICB component: HUB94_00885.

Compounds on the reference map, across all species:
UDP-glucose; D-Glucose; UDP-N-acetyl-alpha-D-glucosamine; UDP-alpha-D-galactose; D-Fructose 6-phosphate; D-Fructose; GDP-mannose; D-Glucose 1-phosphate; N-Acetyl-D-glucosamine; D-Mannose; UDP-glucuronate; D-Xylose; UDP-D-xylose; D-Glucuronate; UDP-N-acetyl-D-galactosamine; D-Arabinose; L-Arabinose; alpha-D-Glucose; D-Mannose 6-phosphate; GDP-L-fucose; D-Glucosamine; D-Galacturonate; D-Glucosamine 6-phosphate; N-Acetyl-D-glucosamine 6-phosphate; GDP-glucose; alpha-D-Galactose 1-phosphate; Chitin; ADP-glucose; CDP-glucose; UDP-D-galacturonate; D-Mannose 1-phosphate; N-Acetyl-D-mannosamine; alpha-D-Glucose 6-phosphate; Pectin; Chitosan; dTDP-glucose; UDP-L-arabinose; GDP-D-mannuronate; alpha-D-Galactose; L-Fucose; UDP-N-acetylmuramate; N-Acetyl-D-galactosamine; UDP-N-acetyl-D-mannosamine; UDP-apiose; Chitobiose; D-Galactosamine; GDP-L-galactose; 1,4-beta-D-Xylan; Arabinan; N-Acetylmuramate; L-Fucose 1-phosphate; UDP-alpha-D-galactofuranose; alpha-D-Xylose 1-phosphate; beta-L-Arabinose 1-phosphate; 1-Phospho-alpha-D-galacturonate; N-Acetyl-D-mannosamine 6-phosphate; N-Acetyl-alpha-D-glucosamine 1-phosphate; UDP-N-acetyl-3-(1-carboxyvinyl)-D-glucosamine; D-Glucuronate 1-phosphate; D-Glucosaminide; alpha-D-Glucosamine 1-phosphate; N-Acetyl-D-galactosamine 6-phosphate; D-Galactosamine 6-phosphate; UDP-6-sulfoquinovose; GDP-L-gulose; alpha-D-Arabinopyranose 1-phosphate; N-Acetylmuramic acid 6-phosphate; GDP-D-arabinopyranose; N-Acetyl-alpha-D-galactosamine 1-phosphate; UDP-L-arabinofuranose; 1,6-Anhydro-N-acetyl-beta-muramate; N-Acetylmuramic acid alpha-1-phosphate; alpha-D-Galactosamine 1-phosphate

Modules complete in this genome:
  UDP-Glc biosynthesis, Glc => UDP-Glc (M00549)
  UDP-Gal biosynthesis, Gal => UDP-Gal (M00554)
  UDP-GlcNAc biosynthesis, prokaryotes, Fru-6P => UDP-GlcNAc (M00909)
  UDP-MurNAc biosynthesis, Fru-6P => UDP-MurNAc (M00995)
  UDP-GlcA/GalA biosynthesis, UDP-Glc => UDP-GlcA => UDP-GalA (M00999)

Related pathways:
  Glycolysis / Gluconeogenesis; Pentose and glucuronate interconversions; Fructose and mannose metabolism; Galactose metabolism; Ascorbate and aldarate metabolism; Starch and sucrose metabolism; Streptomycin biosynthesis; Polyketide sugar unit biosynthesis; Neomycin, kanamycin and gentamicin biosynthesis; Acarbose and validamycin biosynthesis; Biosynthesis of various nucleotide sugars; Peptidoglycan biosynthesis
